Organism: Corynebacterium hindlerae. Proteins placed by automatic annotation (unreviewed entries).

Sub-pathway: L-seryl-tRNA(Sec) from L-serine and tRNA(Sec)
Step 1 of 1: serine--tRNA ligase (EC 6.1.1.11). Genes: serS (HW450_08565, A0A7G5FCS8)
  tRNA(Sec) + L-serine + ATP = L-seryl-tRNA(Sec) + AMP + diphosphate + H(+) [RHEA:42580]
  tRNA(Ser) + L-serine + ATP = L-seryl-tRNA(Ser) + AMP + diphosphate + H(+) [RHEA:12292]

Pathway: selenocysteinyl-tRNA(Sec) biosynthesis (aminoacyl-trna biosynthesis) in Corynebacterium hindlerae.
